EMBL GEMs Massilia timonae NEU: Purine and Pyrimidine Biosynthesis
Organism: Massilia timonae NEU
24 reactions and 23 genes.
The model file names no subsystems; reactions are grouped by the subsystem or pathway that their identifiers have in BiGG, VMH, KEGG or MetaCyc, so a group may be only a fragment of its pathway.

1. Adenylosuccinate synthase, EC 6.3.4.4
   L-Aspartate + GTP + IMP → N6-(1,2-Dicarboxyethyl)-AMP + GDP + 2 H+ + Phosphate  (cytosol)
   Genes: WP_071361930.1

2. Adenylsuccinate lyase, EC 4.3.2.2
   N6-(1,2-Dicarboxyethyl)-AMP ⇌ AMP + Fumarate  (cytosol)
   Genes: WP_071361175.1

3. Adenylosuccinate lyase, EC 4.3.2.2
   (S)-2-[5-Amino-1-(5-phospho-D-ribosyl)imidazole-4-carboxamido]succinate ⇌ 5-Amino-1-(5-Phospho-D-ribosyl)imidazole-4-carboxamide + Fumarate  (cytosol)
   Genes: WP_071361175.1

4. Phosphoribosylaminoimidazolecarboxamide formyltransferase, EC 2.1.2.3
   10-Formyltetrahydrofolate + 5-Amino-1-(5-Phospho-D-ribosyl)imidazole-4-carboxamide ⇌ 5-Formamido-1-(5-phospho-D-ribosyl)imidazole-4-carboxamide + 5,6,7,8-Tetrahydrofolate  (cytosol)
   Genes: WP_071360430.1

5. IMP cyclohydrolase, EC 3.5.4.10
   H2O + IMP ⇌ 5-Formamido-1-(5-phospho-D-ribosyl)imidazole-4-carboxamide  (cytosol)
   Genes: WP_071360430.1

6. Phosphoribosylglycinamide formyltransferase, EC 2.1.2.2
   10-Formyltetrahydrofolate + N1-(5-Phospho-D-ribosyl)glycinamide ⇌ N2-Formyl-N1-(5-phospho-D-ribosyl)glycinamide + H+ + 5,6,7,8-Tetrahydrofolate  (cytosol)
   Genes: WP_005665729.1

7. Phosphoribosylformylglycinamidine synthase, EC 6.3.5.3
   ATP + N2-Formyl-N1-(5-phospho-D-ribosyl)glycinamide + L-Glutamine + H2O → ADP + 2-(Formamido)-N1-(5-phospho-D-ribosyl)acetamidine + L-Glutamate + H+ + Phosphate  (cytosol)
   Genes: WP_071362986.1

8. Phosphoribosylaminoimidazole synthase, EC 6.3.3.1
   ATP + 2-(Formamido)-N1-(5-phospho-D-ribosyl)acetamidine → ADP + 5-amino-1-(5-phospho-D-ribosyl)imidazole + 2 H+ + Phosphate  (cytosol)
   Genes: WP_071361240.1

9. Phosphoribosylaminoimidazole carboxylase, EC 6.3.4.18
   5-amino-1-(5-phospho-D-ribosyl)imidazole + ATP + Bicarbonate → 5-phosphoribosyl-5-carboxyaminoimidazole + ADP + H+ + Phosphate  (cytosol)
   Genes: WP_071361263.1

10. Phosphoribosylaminoimidazole carboxylase (mutase rxn), EC 5.4.99.18
   5-amino-1-(5-phospho-D-ribosyl)imidazole-4-carboxylate ⇌ 5-phosphoribosyl-5-carboxyaminoimidazole  (cytosol)
   Genes: WP_071361262.1

11. Aspartate carbamoyltransferase, EC 2.1.3.2
   L-Aspartate + Carbamoyl phosphate → N-Carbamoyl-L-aspartate + H+ + Phosphate  (cytosol)
   Genes: WP_005665326.1

12. Dihydroorotase, EC 3.5.2.3
   (S)-Dihydroorotate + H2O ⇌ N-Carbamoyl-L-aspartate + H+  (cytosol)
   Genes: WP_071361144.1 or WP_071361398.1

13. CTP synthase (glutamine), EC 6.3.4.2
   ATP + L-Glutamine + H2O + UTP → ADP + CTP + L-Glutamate + 2 H+ + Phosphate  (cytosol)
   Genes: WP_071363782.1

14. Dihydoorotic acid dehydrogenase (quinone8)
   (S)-Dihydroorotate + Ubiquinone-8 → Orotate + Ubiquinol-8  (cytosol)
   Genes: WP_071361593.1

15. Orotate phosphoribosyltransferase, EC 2.4.2.10
   Orotidine 5'-phosphate + Diphosphate ⇌ Orotate + 5-Phospho-alpha-D-ribose 1-diphosphate  (cytosol)
   Genes: WP_071360463.1

16. Glutamine phosphoribosyldiphosphate amidotransferase, EC 2.4.2.14
   L-Glutamine + H2O + 5-Phospho-alpha-D-ribose 1-diphosphate → L-Glutamate + Diphosphate + 5-Phospho-beta-D-ribosylamine  (cytosol)
   Genes: WP_005666063.1

17. Phosphoribosylglycinamide synthase, EC 6.3.4.13
   ATP + Glycine + 5-Phospho-beta-D-ribosylamine ⇌ ADP + N1-(5-Phospho-D-ribosyl)glycinamide + H+ + Phosphate  (cytosol)
   Genes: WP_071361495.1

18. GAR transformylase-T, EC 2.1.2.-
   ATP + Formate + N1-(5-Phospho-D-ribosyl)glycinamide → ADP + N2-Formyl-N1-(5-phospho-D-ribosyl)glycinamide + H+ + Phosphate  (cytosol)
   Genes: WP_071361939.1

19. Dihydroorotic acid (menaquinone-8)
   (S)-Dihydroorotate + Menaquinone 8 → Menaquinol 8 + Orotate  (cytosol)
   Genes: WP_071361593.1

20. Dihydoorotic acid dehydrogenase  irreversible, EC 1.3.99.11
   (S)-Dihydroorotate + O2 → Hydrogen peroxide + Orotate  (cytosol)
   Genes: WP_071361593.1

21. IMP dehydrogenase, EC 1.1.1.205
   H2O + IMP + NAD+ → H+ + NADH + Xanthosine 5'-phosphate  (cytosol)
   Genes: WP_005670324.1 or WP_071362503.1 or WP_083415578.1

22. GMP synthase, EC 6.3.5.2
   ATP + L-Glutamine + H2O + Xanthosine 5'-phosphate → AMP + L-Glutamate + GMP + 2 H+ + Diphosphate  (cytosol)
   Genes: WP_071362504.1

23. Orotidine-5'-phosphate decarboxylase, EC 4.1.1.23
   H+ + Orotidine 5'-phosphate → CO2 + UMP  (cytosol)
   Genes: WP_040777044.1

24. Phosphoribosylaminoimidazolesuccinocarboxamide synthase, EC 6.3.2.6
   5-amino-1-(5-phospho-D-ribosyl)imidazole-4-carboxylate + L-Aspartate + ATP → (S)-2-[5-Amino-1-(5-phospho-D-ribosyl)imidazole-4-carboxamido]succinate + ADP + H+ + Phosphate  (cytosol)
   Genes: WP_071361261.1

Genes: WP_071361175.1, WP_071361930.1, WP_071360430.1, WP_071361263.1, WP_071361262.1, WP_005665326.1, WP_071363782.1, WP_071361593.1, WP_071361144.1, WP_071361398.1, WP_005665729.1, WP_071361939.1, WP_005666063.1, WP_071362504.1, WP_005670324.1, WP_071362503.1, WP_083415578.1, WP_040777044.1, WP_071360463.1, WP_071361495.1, WP_071361240.1, WP_071361261.1, WP_071362986.1